MapMan bin: RNA processing > messenger ribonucleoparticle (mRNP) export > TREX/THO mRNP trafficking complex > THO subcomplex > component THOC3/Tex1
Species: Lotus japonicus
Database: MapMan bin assignment (PLAZA 5.0)
Identifier: 16.10.1.1.3
Parent bin: RNA processing > messenger ribonucleoparticle (mRNP) export > TREX/THO mRNP trafficking complex > THO subcomplex

Genes assigned to this bin (1):
- Lj6g0009597
